Betaine biosynthesis via choline pathway in Cucurbita moschata

Class: Amine and polyamine biosynthesis. Proteins placed by automatic annotation (unreviewed entries).

Sub-pathway: betaine aldehyde from choline (monooxygenase route)
Step 1 of 1: choline monooxygenase (EC 1.14.15.7). Genes: LOC111464984 (A0A6J1E128)
  choline + 2 reduced [2Fe-2S]-[ferredoxin] + O2 + 2 H(+) = betaine aldehyde hydrate + 2 oxidized [2Fe-2S]-[ferredoxin] + H2O [RHEA:17769]
